One subsystem of EMBL GEMs Thermogemmatispora carboxidivorans PM5, a genome-scale metabolic model of Thermogemmatispora carboxidivorans PM5: 4 reactions and 8 genes.
The model file names no subsystems; reactions are grouped by the subsystem or pathway that their identifiers have in BiGG, VMH, KEGG or MetaCyc, so a group may be only a fragment of its pathway.

reaction | equation | compartment | EC | gene rule | PMID
Glycolate oxidase | Glycolate + O2 -> Glyoxylate + Hydrogen peroxide | cytosol | 1.1.3.15 | WP_052888042.1 or (WP_052888859.1 and WP_052888861.1 and WP_081838645.1) | -
Glyoxylate oxidase | Glyoxylate + H2O + NAD+ -> 2 H+ + NADH + Oxalate | cytosol | - | WP_052888881.1 or WP_052889683.1 | -
Serine-glyoxilate aminotransferase | Glyoxylate + L-Serine <-> Glycine + Hydroxypyruvate | cytosol | 2.6.1.45 | WP_081838551.1 | -
Glycine oxidase | Glycine + H2O + O2 -> Glyoxylate + Hydrogen peroxide + Ammonium | cytosol | 1.4.3.19, 1.4.3.3 | WP_052889568.1 | -

Subsystem: Glyoxylate and dicarboxylate metabolism